D-alanine biosynthesis in Thermoanaerobacter thermocopriae

Class: Amino-acid biosynthesis. Proteins placed by automatic annotation (unreviewed entries).

Sub-pathway: D-alanine from L-alanine
Step 1 of 1: alanine racemase (EC 5.1.1.1). Genes: Thit_1856 (D3T4E6)
  L-alanine = D-alanine [RHEA:20249]
